EMBL GEMs Richelia intracellularis HH01: Alanine and Aspartate Metabolism
Organism: Richelia intracellularis HH01
5 reactions and 7 genes.
The model file names no subsystems; reactions are grouped by the subsystem or pathway that their identifiers have in BiGG, VMH, KEGG or MetaCyc, so a group may be only a fragment of its pathway.

- L-Alanine <-> D-Alanine in the cytosol. Alanine racemase (EC 5.1.1.1), encoded by WP_008232200.1.
- 4-Phospho-L-aspartate + H+ + NADPH -> L-Aspartate 4-semialdehyde + NADP+ + Phosphate in the cytosol. Aspartate semialdehyde dehydrogenase  irreversible (EC 1.2.1.11), encoded by WP_008236053.1.
- L-Asparagine + H2O -> L-Aspartate + Ammonium in the cytosol. L-asparaginase (EC 3.5.1.38), encoded by WP_044304561.1.
- L-Aspartate -> Fumarate + Ammonium in the cytosol. L-aspartase (EC 4.3.1.1), encoded by WP_044304877.1.
- 2-Oxoglutarate + L-Aspartate <-> L-Glutamate + Oxaloacetate in the cytosol. Aspartate transaminase (EC 2.6.1.1), encoded by WP_008232691.1 or WP_008233213.1 or WP_052312026.1.